RNA processing > RNA modification > tRNA-derived fragment biogenesis
Aegilops tauschii, MapMan bin assignment (PLAZA 5.0)

Identifier: 16.5.11
Parent bin: RNA processing > RNA modification
Child terms with annotated genes: RNA processing > RNA modification > tRNA-derived fragment biogenesis > T2-type RNase (RNS) (8)

RNA processing > RNA modification > tRNA-derived fragment biogenesis > T2-type RNase (RNS) (8):
AET2Gv20585800, AET2Gv20325500, AET3Gv20887200, AET1Gv20387700, AET6Gv20838800, AET2Gv20325600, AET3Gv20887600, AET1Gv20387600
